# Mismatch repair - Aspergillus oryzae
KEGG pathway aor03430
Organism: Aspergillus oryzae (Eukaryotes > Fungi > Ascomycetes > Eurotiomycetes)
Projected from a reference pathway through KEGG orthologs, so not all of it need apply to this organism.
Class: Genetic Information Processing > Replication and repair

Genes:
  unnamed protein product (AO090005001517): 3'-5' DNA helicase [K03657; EC 5.6.2.4]
  unnamed protein product (AO090026000318): DNA mismatch repair protein - MLH2/PMS1/Pms2 family [K10858]
  unnamed protein product (AO090120000288): DNA mismatch repair protein - MLH1 family [K08734]
  unnamed protein product (AO090023000729): mismatch repair ATPase MSH6 (MutS family) [K08737]
  unnamed protein product (AO090005001261): mismatch repair ATPase MSH2 (MutS family) [K08735]
  unnamed protein product (AO090005000134): mismatch repair MSH3 [K08736]
  unnamed protein product (AO090023000933): DNA mismatch repair protein - MLH3 family [K08739]
  unnamed protein product (AO090026000424): replication factor C, subunit RFC1 (large subunit) [K10754]
  unnamed protein product (AO090005001441): replication factor C, subunit RFC4 [K10755]
  unnamed protein product (AO090701000034): replication factor C, subunit RFC2 [K10755]
  unnamed protein product (AO090003001337): replication factor C, subunit RFC5 [K10756]
  unnamed protein product (AO090026000422): replication factor C, subunit RFC3 [K10756]
  unnamed protein product (AO090003000846): DNA polymerase delta processivity factor (proliferating cell nuclear antigen) [K04802]
  unnamed protein product (AO090005001363): 5'-3' exonuclease [K10746; EC 3.1.-.-]
  unnamed protein product (AO090001000751): single-stranded DNA-binding replication protein A (RPA), large (70 kD) subunit and related ssDNA-binding proteins [K07466]
  unnamed protein product (AO090023000503): single-stranded DNA-binding replication protein A (RPA), medium (30 kD) subunit [K10739]
  unnamed protein product (AO090102000174): DNA polymerase delta, catalytic subunit [K02327; EC 2.7.7.7]
  unnamed protein product (AO090102000153): predicted protein [K03504]
  unnamed protein product (AO090023000217): predicted protein [K03505]
  unnamed protein product (AO090011000796): ATP-dependent DNA ligase I [K10747; EC 6.5.1.1, 6.5.1.6, 6.5.1.7]
